# Cellular respiration > oxidative phosphorylation > NADH dehydrogenase complex > non-core modules > alpha subcomplex > component NDUFA3

Organism: Lotus japonicus
Source: MapMan bin assignment (PLAZA 5.0)

Genes assigned to this bin (1):
- Lj1g0009143

Identifier: 2.4.1.4.1.3
Parent bin: Cellular respiration > oxidative phosphorylation > NADH dehydrogenase complex > non-core modules > alpha subcomplex
